KDO(2)-lipid A biosynthesis in Sinorhizobium alkalisoli

Class: Glycolipid biosynthesis. Proteins placed by automatic annotation (unreviewed entries).

Other members. Genes: acpP (A8M32_22425, A0A1E3V6E7), A8M32_10280 (A0A1E3VD43)
